Organism: Phyllostachys edulis
Source: MosobambooCyc enzyme list, placed on PMN pathways by enzyme name (computationally predicted pathway/genome database)

Reaction steps:
1. a 2,3,4-saturated fatty acyl-[acp] + a malonyl-[acp] + H+ => a 3-oxoacyl-[acyl-carrier protein] + CO2 + a soluble [acyl-carrier protein] (EC 2.3.1.179, 2.3.1.41)
   no enzyme is linked to this step in the database
2. a 3-oxoacyl-[acyl-carrier protein] + NADPH + H+ => a (3R)-3-hydroxyacyl-[acyl-carrier protein] + NADP+ (EC 1.1.1.100)
   enzyme: 3-oxoacyl-[ACP] reductase, encoded by PH02Gene08379, PH02Gene06224, PH02Gene40364, PH02Gene44363, PH02Gene09287, PH02Gene01150, PH02Gene33839, PH02Gene15454, PH02Gene21482, PH02Gene14321, PH02Gene37810, PH02Gene36438, PH02Gene49066, PH02Gene51260
3. a (3R)-3-hydroxyacyl-[acyl-carrier protein] => a trans-2-enoyl-[acyl-carrier protein] + H2O (EC 4.2.1.59)
   enzyme: 3-hydroxyacyl-[acp] dehydratase, encoded by PH02Gene24062, PH02Gene28581, PH02Gene16626, PH02Gene50333, PH02Gene50449, PH02Gene24769
4. a trans-2-enoyl-[acyl-carrier protein] + NADH + H+ => a 2,3,4-saturated fatty acyl-[acp] + NAD+ (EC 1.3.1.9)
   enzyme: 2,3,4-saturated fatty acyl-[acp]:NAD+ oxidoreductase, encoded by PH02Gene32268, PH02Gene37489, PH02Gene19860, PH02Gene40578
5. NADPH + a trans-2-enoyl-[acyl-carrier protein] + H+ => a 2,3,4-saturated fatty acyl-[acp] + NADP+ (EC 1.3.1.10, 1.3.1.104, 1.3.1.39)
   enzyme: 2,3,4-saturated fatty acyl-[acp] dehydrogenase, encoded by PH02Gene13651
   follows step 3

Genes (25): PH02Gene08379, PH02Gene06224, PH02Gene40364, PH02Gene44363, PH02Gene09287, PH02Gene01150, PH02Gene33839, PH02Gene15454, PH02Gene21482, PH02Gene14321, PH02Gene37810, PH02Gene36438, PH02Gene49066, PH02Gene51260, PH02Gene24062, PH02Gene28581, PH02Gene16626, PH02Gene50333, PH02Gene50449, PH02Gene24769, PH02Gene32268, PH02Gene37489, PH02Gene19860, PH02Gene40578, PH02Gene13651

The pathway described above is: fatty acid elongation -- saturated

Identifier: FASYN-ELONG-PWY
Pathway class: Fatty Acid Biosynthesis
Linked pathways: an acetoacetyl-[acp] -> fatty acid biosynthesis initiation I
Evidence in the reference record: experimental

Summary (from the reference record of this pathway):
The existence of this pathway in Arabidopsis is supported by literature evidence. The computational assignments of enzymes and genes to the pathway remain to be validated. Condensing enzymes, KAS I and KAS II are responsible for the elongation steps from C4 to C16, and from C16 to C18, respectively.
